# Protein homeostasis > ubiquitin-proteasome system > ubiquitin-fold protein conjugation > Cullin-based ubiquitylation complexes > CUL4-DDB1 E3 ubiquitin ligase complexes > COP10-DET1 module > regulator component DET1

Organism: Schrenkiella parvula
Source: MapMan bin assignment (PLAZA 5.0)

Genes assigned to this bin (1):
- Sp6g07220

Identifier: 19.2.2.8.3.3.2
Parent bin: Protein homeostasis > ubiquitin-proteasome system > ubiquitin-fold protein conjugation > Cullin-based ubiquitylation complexes > CUL4-DDB1 E3 ubiquitin ligase complexes > COP10-DET1 module
